Pathway: Methane metabolism - Tepidiforma flava
KEGG pathway tfla00680
Organism: Tepidiforma flava (Prokaryotes > Bacteria > Chloroflexota > Tepidiforma)
The steps and any description are KEGG's general ones. This genome's genes are matched to them by orthology.
Class: Metabolism > Energy metabolism

F420 biosynthesis, archaea (module M00378, partly present)
(1) 5-Amino-6-(1-D-ribitylamino)uracil => 5-Amino-5-(4-hydroxybenzyl)-6-(D-ribitylimino)-5,6-dihydrouracil. 5-Amino-6-(1-D-ribitylamino)uracil + L-Tyrosine + S-Adenosyl-L-methionine <=> 5-Amino-5-(4-hydroxybenzyl)-6-(D-ribitylimino)-5,6-dihydrouracil + Iminoglycine + L-Methionine + 5'-Deoxyadenosine (R12161, EC 2.5.1.147). Catalysed by FO synthase: cofH (O0235_13590).
(2) 5-Amino-5-(4-hydroxybenzyl)-6-(D-ribitylimino)-5,6-dihydrouracil => 7,8-Didemethyl-8-hydroxy-5-deazariboflavin. 5-Amino-5-(4-hydroxybenzyl)-6-(D-ribitylimino)-5,6-dihydrouracil + S-Adenosyl-L-methionine <=> 7,8-Didemethyl-8-hydroxy-5-deazariboflavin + Ammonia + L-Methionine + 5'-Deoxyadenosine (R12162, EC 4.3.1.32). Catalysed by FO synthase: cofH.
(3) New starting compound: (2S)-2-Phospholactate => (2S)-Lactyl-2-diphospho-5'-guanosine. (2S)-2-Phospholactate + GTP <=> (2S)-Lactyl-2-diphospho-5'-guanosine + Diphosphate (R09397, EC 2.7.7.68). Catalysed by 2-phospho-L-lactate/phosphoenolpyruvate guanylyltransferase: cofC (O0235_07305).
(4) (2S)-Lactyl-2-diphospho-5'-guanosine + 7,8-Didemethyl-8-hydroxy-5-deazariboflavin => Coenzyme F420-0. 7,8-Didemethyl-8-hydroxy-5-deazariboflavin + (2S)-Lactyl-2-diphospho-5'-guanosine <=> Coenzyme F420-0 + GMP (R09398, EC 2.7.8.28). Catalysed by LPPG:FO 2-phospho-L-lactate transferase: cofD (O0235_07300).
(5) Coenzyme F420-0 => Coenzyme F420-1. Reaction R09399. No gene is listed for this step.
(6) Coenzyme F420-1 => Coenzyme F420. Reaction R09400. No gene is listed for this step.

Serine biosynthesis, glycerate-3P => serine (module M00020, partly present)
(1) 3-Phospho-D-glycerate => 3-Phosphonooxypyruvate. 3-Phospho-D-glycerate + NAD+ <=> 3-Phosphonooxypyruvate + NADH + H+ (R01513, EC 1.1.1.95). Catalysed by D-3-phosphoglycerate dehydrogenase / 2-oxoglutarate reductase: serA (O0235_13365).
(2) 3-Phosphonooxypyruvate => O-Phospho-L-serine. Reaction R04173. No gene is listed for this step.
(3) O-Phospho-L-serine => L-Serine. O-Phospho-L-serine + H2O <=> L-Serine + Orthophosphate (R00582, EC 3.1.3.3). Catalysed by phosphoserine phosphatase: O0235_03915, O0235_08900.

Further reactions
Glycine => L-Serine. 5,10-Methylenetetrahydrofolate + Glycine + H2O <=> Tetrahydrofolate + L-Serine (R00945, EC 2.1.2.1). Catalysed by glycine hydroxymethyltransferase: O0235_08450.
L-Serine => Hydroxypyruvate. L-Serine + Glyoxylate <=> Hydroxypyruvate + Glycine (R00588, EC 2.6.1.45). Catalysed by alanine-glyoxylate transaminase / serine-glyoxylate transaminase / serine-pyruvate transaminase: O0235_11315.
Oxaloacetate => (S)-Malate. (S)-Malate + NAD+ <=> Oxaloacetate + NADH + H+ (R00342, EC 1.1.1.37). Catalysed by malate dehydrogenase: O0235_02290.
Acetate <=> Acetyl-CoA. ATP + Acetate + CoA <=> AMP + Diphosphate + Acetyl-CoA (R00235, EC 6.2.1.1). Catalysed by acetyl-CoA synthetase: acs (O0235_12680).
(2R)-O-Phospho-3-sulfolactate => (2R)-3-Sulfolactate. (2R)-O-Phospho-3-sulfolactate + H2O <=> (2R)-3-Sulfolactate + Orthophosphate (R05789, EC 3.1.3.71). Catalysed by 2-phosphosulfolactate phosphatase: O0235_13265.
(2R)-3-Sulfolactate => 3-Sulfopyruvate. (2R)-3-Sulfolactate + NAD+ <=> 3-Sulfopyruvate + NADH + H+ (R07136, EC 1.1.1.37). Catalysed by malate dehydrogenase: O0235_02290.
Glycerone phosphate <=> D-Fructose 1,6-bisphosphate. D-Fructose 1,6-bisphosphate <=> Glycerone phosphate + D-Glyceraldehyde 3-phosphate (R01068, EC 4.1.2.13). Catalysed by fructose-bisphosphate aldolase, class I: O0235_14135.
D-Fructose 1,6-bisphosphate => D-Fructose 6-phosphate. D-Fructose 1,6-bisphosphate + H2O <=> D-Fructose 6-phosphate + Orthophosphate (R00762, EC 3.1.3.11). Catalysed by fructose-1,6-bisphosphatase II: O0235_09510.
L-Serine => 5,10-Methylenetetrahydromethanopterin. L-Serine + 5,6,7,8-Tetrahydromethanopterin <=> 5,10-Methylenetetrahydromethanopterin + Glycine + H2O (R09099, EC 2.1.2.1). Catalysed by glycine hydroxymethyltransferase: O0235_08450.
2-Phospho-D-glycerate <=> 3-Phospho-D-glycerate (R01518, EC 5.4.2.11). Catalysed by 2,3-bisphosphoglycerate-dependent phosphoglycerate mutase: O0235_05690.
Phosphoenolpyruvate => Enolpyruvoyl-2-diphospho-5'-guanosine. Phosphoenolpyruvate + GTP <=> Enolpyruvoyl-2-diphospho-5'-guanosine + Diphosphate (R12646, EC 2.7.7.105). Catalysed by 2-phospho-L-lactate/phosphoenolpyruvate guanylyltransferase: cofC.
Enolpyruvoyl-2-diphospho-5'-guanosine + 7,8-Didemethyl-8-hydroxy-5-deazariboflavin => Dehydro coenzyme F420-0. Enolpyruvoyl-2-diphospho-5'-guanosine + 7,8-Didemethyl-8-hydroxy-5-deazariboflavin <=> GMP + Dehydro coenzyme F420-0 (R12648, EC 2.7.8.28). Catalysed by LPPG:FO 2-phospho-L-lactate transferase: cofD.
Formate => CO2. Formate + NAD+ <=> H+ + CO2 + NADH (R00519, EC 1.17.1.9). Catalysed by formate dehydrogenase beta subunit: O0235_13785.
Pyruvate => Phosphoenolpyruvate. ATP + Pyruvate + H2O <=> AMP + Phosphoenolpyruvate + Orthophosphate (R00199, EC 2.7.9.2). Catalysed by pyruvate, water dikinase: ppsA (O0235_14050).
S-(Hydroxymethyl)glutathione => S-Formylglutathione. S-(Hydroxymethyl)glutathione + NAD+ <=> S-Formylglutathione + NADH + H+ (R06983, EC 1.1.1.284). Catalysed by S-(hydroxymethyl)glutathione dehydrogenase / alcohol dehydrogenase: O0235_02840, O0235_05320.
